Pyrimidine metabolism in unclassified Ruminococcaceae (metagenomic species pangenome msp_1216)
Subsystem of Gut microbiome atlas model msp_1216, a genome-scale metabolic model of unclassified Ruminococcaceae (metagenomic species pangenome msp_1216). It holds 33 reactions.
The model file names no subsystems; reactions are grouped by the subsystem or pathway that their identifiers have in BiGG, VMH, KEGG or MetaCyc, so a group may be only a fragment of its pathway.

- H2O + CMP <=> ribose-5-phosphate + Cytosine in the cytosol. Cytidine-5'-monophosphate phosphoribo(deoxyribo)hydrolase (EC 3.2.2.10), no gene assigned.
- Phosphate + H+ + Cytidine <=> Cytosine + Ribose 1-phosphate in the cytosol. Cytidine:orthophosphate alpha-D-ribosyltransferase (EC 2.4.2.2), no gene assigned.
- Phosphate + H+ + Uridine <=> Uracil + Ribose 1-phosphate in the cytosol. Uridine:orthophosphate ribosyltransferase (EC 2.4.2.2, 2.4.2.3), no gene assigned.
- Phosphate + H+ + Deoxyuridine <=> Uracil + deoxyribose-1-phosphate in the cytosol. deoxyuridine:orthophosphate 2-deoxy-D-ribosyltransferase (EC 2.4.2.1, 2.4.2.4, 2.4.2.23, 2.4.2.2), no gene assigned.
- Phosphate + H+ + Thymidine <=> Thymine + deoxyribose-1-phosphate in the cytosol. Thymidine:orthophosphate deoxyribosyltransferase (EC 2.4.2.4), no gene assigned.
- ATP + CMP <=> ADP + CDP in the cytosol. ATP:CMP phosphotransferase (EC 2.7.4.14), no gene assigned.
- ATP + Cytidine => ADP + CMP in the cytosol. ATP:cytidine 5'-phosphotransferase (EC 2.7.1.48), no gene assigned.
- GTP + Cytidine => GDP + CMP in the cytosol. GTP:cytidine 5'-phosphotransferase (EC 2.7.1.48), no gene assigned.
- H2O + 2 ATP + L-Glutamine + H2CO3 => 2 ADP + Phosphate + L-Glutamate + H+ + Carbamoylphosphate in the cytosol. Carbon-dioxide:L-glutamine amido-ligase (ADP-forming, (EC 6.3.5.5), no gene assigned.
- L-Aspartate + Carbamoylphosphate => Phosphate + 2 H+ + N-Carbamoyl-L-aspartate in the cytosol. Carbamoyl-phosphate:L-aspartate carbamoyltransferase (EC 2.1.3.2), no gene assigned.
- H2O + S-Dihydroorotate <=> H+ + N-Carbamoyl-L-aspartate in the cytosol. (S)-Dihydroorotate amidohydrolase (EC 3.5.2.3), no gene assigned.
- ITP + Cytidine => CMP + IDP in the cytosol. ITP:cytidine 5'-phosphotransferase (EC 2.7.1.48), no gene assigned.
- ATP + Uridine => ADP + UMP in the cytosol. ATP:uridine 5'-phosphotransferase (EC 2.7.1.48), no gene assigned.
- ATP + UMP <=> ADP + UDP in the cytosol. ATP:nucleoside-phosphate phosphotransferase (EC 2.7.4.4, 2.7.4.14, 2.7.4.22, 2.7.4.-), no gene assigned.
- GTP + Uridine => GDP + UMP in the cytosol. GTP:uridine 5'-phosphotransferase (EC 2.7.1.48), no gene assigned.
- H2O + UppppU => UTP + UMP in the cytosol. P1,P4-Bis(5'-nucleosyl)-tetraphosphate nucleotidohydrolase (EC 3.6.1.17), no gene assigned.
- UTP + Cytidine => UDP + CMP in the cytosol. UTP:cytidine 5'-phosphotransferase (EC 2.7.1.48), no gene assigned.
- ATP + NH3 + UTP <=> ADP + Phosphate + CTP + 2 H+ in the cytosol. UTP:ammonia ligase(ADP-forming) (EC 6.3.4.2), no gene assigned.
- H2O + ATP + L-Glutamine + UTP => ADP + Phosphate + L-Glutamate + CTP + 2 H+ in the cytosol. UTP:ammonia ligase(ADP-forming) (EC 6.3.4.2), no gene assigned.
- UTP + Uridine => UDP + UMP in the cytosol. UTP:uridine 5'-phosphotransferase (EC 2.7.1.48), no gene assigned.
- UTP + trdrd => H2O + dUTP + trdox in the cytosol. Ribonucleotide reductase: UTP (EC 1.17.4.2), no gene assigned.
- H2O + dUTP => PPi + dUMP in the cytosol. dUTP nucleotidohydrolase (EC 3.6.1.19, 3.6.1.23), no gene assigned.
- ATP + dUMP <=> ADP + dUDP in the cytosol. ATP:dTMP phosphotransferase (EC 2.7.4.4, 2.7.4.9), no gene assigned.
- H2O + dUMP => Phosphate + H+ + Deoxyuridine in the cytosol. 5'-nucleotidase (dUMP) (EC 3.1.3.5, 3.1.3.5), no gene assigned.
- ATP + Deoxyuridine => ADP + dUMP in the cytosol. ATP:deoxyuridine 5'-phosphotransferase (EC 2.7.1.21), no gene assigned.
- Uridine + dUTP => UMP + dUDP in the cytosol. dUTP:uridine 5'-phosphotransferase (EC 2.7.1.48), no gene assigned.
- dUTP + Cytidine => CMP + dUDP in the cytosol. dUTP:cytidine 5'-phosphotransferase (EC 2.7.1.48), no gene assigned.
- ITP + Uridine => IDP + UMP in the cytosol. ITP:uridine 5'-phosphotransferase (EC 2.7.1.48), no gene assigned.
- NADH + H+ + Orotate => NAD + S-Dihydroorotate in the cytosol. (S)-Dihydroorotate:(acceptor) oxidoreductase (EC 1.3.1.14, 1.3.99.11, 1.3.3.2), no gene assigned.
- PRPP + Orotate => PPi + Orotidylic acid in the cytosol. Orotidine-5'-phosphate:pyrophosphate phosphoribosyltransferase (EC 2.4.2.10), no gene assigned.
- dGTP + Uridine => UMP + dGDP in the cytosol. dGTP:uridine 5'-phosphotransferase (EC 2.7.1.48), no gene assigned.
- dGTP + Cytidine => CMP + dGDP in the cytosol. dGTP:cytidine 5'-phosphotransferase (EC 2.7.1.48), no gene assigned.
- ATP + dTMP <=> ADP + dTDP in the cytosol. ATP:dTMP phosphotransferase (EC 2.7.4.12, 2.7.4.9), no gene assigned.